D-ribose degradation in Kockovaella imperatae

Class: Carbohydrate metabolism. Proteins placed by automatic annotation (unreviewed entries).

Sub-pathway: D-ribose 5-phosphate from beta-D-ribopyranose
Step 2 of 2: ribokinase (EC 2.7.1.15). Genes: BD324DRAFT_578959 (A0A1Y1UID8)
  D-ribose + ATP = D-ribose 5-phosphate + ADP + H(+) [RHEA:13697]
